# Secondary metabolism > terpenoids > mevalonate pathway > mevalonate kinase

Organism: Ceratophyllum demersum
Source: MapMan bin assignment (PLAZA 5.0)

Genes assigned to this bin (1):
- CDE02G3721

Identifier: 9.1.1.4
Parent bin: Secondary metabolism > terpenoids > mevalonate pathway
